Organism: Vigna radiata
Source: PlantRegMap
Method: promoter motif matches that lie in conserved elements or pass the FunTFBS conservation filter

Targets with a functional binding site (FunTFBS) (10):
Vradi05g04720 Vradi05g11880 Vradi08g03540 Vradi04g02890 Vradi08g07340 Vradi08g01020 Vradi04g02460 Vradi08g17310 Vradi10g05150 Vradi0315s00050

Targets with a motif in a conserved element (91):
Vradi0007s02550, Vradi08g12510, Vradi11g08610, Vradi04g09530, Vradi07g05240, Vradi10g03160, Vradi03g03560, Vradi11g04460, Vradi06g16660, Vradi07g25760, Vradi06g00700, Vradi08g16110, Vradi07g30010, Vradi07g00430, Vradi05g15850, Vradi07g20020, Vradi09g07000, Vradi05g04600, Vradi08g10700, Vradi02g11800, Vradi0048s00340, Vradi08g09070, Vradi01g08430, Vradi0007s01150, Vradi02g01630,
Vradi0051s00150, Vradi09g04200, Vradi07g05470, Vradi06g12230, Vradi02g07550, Vradi03g03600, Vradi0083s00380, Vradi11g04690, Vradi01g10770, Vradi08g13360, Vradi01g02870, Vradi11g06590, Vradi0111s00360, Vradi08g16170, Vradi0363s00190, Vradi10g11210, Vradi09g06200, Vradi03g04490, Vradi05g14010, Vradi08g23170, Vradi03g02100, Vradi01g11850, Vradi03g01280, Vradi11g05710, Vradi08g11480,
Vradi06g08560, Vradi10g07680, Vradi07g19040, Vradi02g09590, Vradi08g01910, Vradi07g22860, Vradi07g01400, Vradi11g06220, Vradi07g21800, Vradi02g01060, Vradi11g02470, Vradi05g22000, Vradi02g07580, Vradi02g14560, Vradi08g14500, Vradi07g12870, Vradi04g08090, Vradi07g00640, Vradi06g11400, Vradi07g23350, Vradi07g00220, Vradi01g05510, Vradi0051s00580, Vradi08g03760, Vradi08g10880,
Vradi0294s00020, Vradi04g05140, Vradi04g03840, Vradi07g15140, Vradi05g20590, Vradi08g10850, Vradi05g17470, Vradi0194s00080, Vradi11g13210, Vradi02g02110, Vradi05g15860, Vradi06g13180, Vradi09g03540, Vradi02g02690, Vradi03g08530, Vradi05g00990

Regulon: Vradi08g05950 targets
